Lipid particle organization

Organism: Caenorhabditis elegans
Source: Reactome R-CEL-8964572; GO: lipid droplet organization (GO:0034389)

Inferred computationally, by protein orthology, from the curated human pathway; names of forms and residue numbers follow that pathway's proteins.

Parent pathway: Metabolism of lipids

PMID: 26322308, 31746121

Steps (the source gives no order):

(1) HSD17B13 binds lipid droplets
Equation: Homologues of HSD17B11 [cytosol] + lipid droplet [lipid droplet] → HSD17B13:lipid droplet [lipid droplet]
Catalysed by: Homologues of HSD17B11 [cytosol], lipid transfer activity
Where:
  Homologues of HSD17B11 = any of dhs-3, dhs-4, dhs-29(20-300), dhs-19(20-300)
  lipid droplet = complex of 100 TAG, 100 CHEST, 100 PL
  TAG = triglyceride
  CHEST = cholesteryl ester
  PL = phospholipid
  HSD17B13:lipid droplet = complex of Homologues of HSD17B11, lipid droplet
PMID: 25028495, 17311113

(2) FITM1 binds TAGs
Equation: TAG [cytosol] + fitm-2 [endoplasmic reticulum membrane] → FITM1:TAGs [endoplasmic reticulum membrane]
Catalysed by: fitm-2 [endoplasmic reticulum membrane], endoplasmic reticulum-lipid droplet tether activity
Where:
  FITM1:TAGs = complex of fitm-2, TAG
PMID: 18160536, 24519944, 22106267

(3) FITM2 binds TAGs
Equation: TAG [cytosol] + fitm-2 [endoplasmic reticulum membrane] → FITM2:TAGs [endoplasmic reticulum membrane]
Catalysed by: fitm-2 [endoplasmic reticulum membrane], endoplasmic reticulum-lipid droplet tether activity
Where:
  FITM2:TAGs = complex of TAG, fitm-2
PMID: 18160536, 24519944, 22106267

Members (5): dhs-19, dhs-29, dhs-3, dhs-4, fitm-2